Molybdopterin biosynthesis in Zooshikella ganghwensis

Class: Cofactor biosynthesis. Proteins placed by automatic annotation (unreviewed entries).

Member: molybdopterin synthase (EC 2.8.1.12). Genes: B9G39_12460 (A0A4P9VMS7)
  2 [molybdopterin-synthase sulfur-carrier protein]-C-terminal-Gly-aminoethanethioate + cyclic pyranopterin phosphate + H2O = molybdopterin + 2 [molybdopterin-synthase sulfur-carrier protein]-C-terminal Gly-Gly + 2 H(+) [RHEA:26333]
Member: molybdopterin molybdotransferase (EC 2.10.1.1). Genes: B9G39_05765 (A0A4P9VJZ9)
  adenylyl-molybdopterin + molybdate = Mo-molybdopterin + AMP + H(+) [RHEA:35047]
Member: GTP 3',8-cyclase (EC 4.1.99.22). Genes: moaA (B9G39_05720, A0A4P9VKC7)
  GTP + AH2 + S-adenosyl-L-methionine = (8S)-3',8-cyclo-7,8-dihydroguanosine 5'-triphosphate + 5'-deoxyadenosine + L-methionine + A + H(+) [RHEA:49576]
Member: cyclic pyranopterin monophosphate synthase (EC 4.6.1.17). Genes: moaC (B9G39_12455, A0A4P9VLG5)
  (8S)-3',8-cyclo-7,8-dihydroguanosine 5'-triphosphate = cyclic pyranopterin phosphate + diphosphate [RHEA:49580]
Other members. Genes: moaB (B9G39_11290, A0A4P9VPL5)
